Teichoic acid biosynthesis - Pseudoxanthomonas winnipegensis
KEGG pathway pwi00552
Organism: Pseudoxanthomonas winnipegensis (Prokaryotes > Bacteria > other Gammaproteobacteria > Pseudoxanthomonas)
The steps and any description are KEGG's general ones. This genome's genes are matched to them by orthology.
Class: Metabolism > Glycan biosynthesis and metabolism

## Reactions
- di-trans,poly-cis-Undecaprenyl diphosphate => di-trans,poly-cis-Undecaprenyl phosphate. di-trans,poly-cis-Undecaprenyl diphosphate + H2O <=> di-trans,poly-cis-Undecaprenyl phosphate + Orthophosphate (R05627, EC 3.6.1.27). Catalysed by undecaprenyl-diphosphatase: MWN52_18560; undecaprenyl-diphosphatase: MWN52_06135.
